Organism: Dicrurus megarhynchus. Proteins placed by automatic annotation (unreviewed entries).

Member: heparosan-N-sulfate-glucuronate 5-epimerase (EC 5.1.3.17). Genes: Glce (DICMEG_R07120, A0A7K9ZEQ3)
  [heparosan-N-sulfate](n) = [heparan-N-sulfate](n) [RHEA:20197]
Member: [heparan sulfate]-glucosamine N-sulfotransferase (EC 2.8.2.8). Genes: Ndst1 (DICMEG_R05107, A0A7L0A5S1)
  alpha-D-glucosaminyl-[heparan sulfate](n) + 3'-phosphoadenylyl sulfate = N-sulfo-alpha-D-glucosaminyl-[heparan sulfate](n) + adenosine 3',5'-bisphosphate + 2 H(+) [RHEA:21980]
Other members. Genes: Ndst2 (DICMEG_R01669, A0A7K9ZAD0), Ndst4 (DICMEG_R10128, A0A7L0A656)

Pathway: heparin biosynthesis (glycan metabolism) in Dicrurus megarhynchus.
